Organism: Heliophilum fasciatum. Proteins placed by automatic annotation (unreviewed entries).

Sub-pathway: IMP from hypoxanthine
Step 1 of 1: hypoxanthine phosphoribosyltransferase (EC 2.4.2.8). Genes: EDD73_11917 (A0A4R2RJH5)
  GMP + diphosphate = guanine + 5-phospho-alpha-D-ribose 1-diphosphate [RHEA:25424]
  IMP + diphosphate = hypoxanthine + 5-phospho-alpha-D-ribose 1-diphosphate [RHEA:17973]

Pathway: IMP biosynthesis via salvage pathway (purine metabolism) in Heliophilum fasciatum.
